phaeogem Schizocladia ischiensis: ergosterol biosynthesis II
Organism: Schizocladia ischiensis
3 reactions and 8 genes.

reaction | equation | compartment | EC | gene rule | PMID
RXN-13883 | fungisterol + 2 a ferrocytochrome b5 + dioxygen + 2 H+ → ergosta-5,7-dienol + 2 a ferricytochrome b5 + 2 H2O | cytosol | - | (S_ischiensis_contig40_12359_1) or (S_ischiensis_contig107_1895_1) or (S_ischiensis_contig62_17079_1) | -
RXN-20445 | 3 dioxygen + 4α, 14α-dimethyl ergosta-8,25(27)-dienol + 3 a reduced [NADPH-hemoprotein reductase] → 4α-methyl ergosta-8,14,25(27)-trienol + formate + 3 an oxidized [NADPH-hemoprotein reductase] + 4 H2O + H+ | cytosol | - | S_ischiensis_contig49_13970_1 | -
RXN-20446 | 4α-methyl ergosta-8,14,25(27)-trienol + NADPH + H+ → 4α-methyl ergosta-8,25(27)-dienol + NADP+ | cytosol | - | (S_ischiensis_contig2_5879_1) or (S_ischiensis_contig8_19799_1) or (S_ischiensis_contig79_19211_1 and S_ischiensis_contig79_19210_1) | -

Genes: S_ischiensis_contig40_12359_1, S_ischiensis_contig107_1895_1, S_ischiensis_contig62_17079_1, S_ischiensis_contig49_13970_1, S_ischiensis_contig2_5879_1, S_ischiensis_contig8_19799_1, S_ischiensis_contig79_19211_1, S_ischiensis_contig79_19210_1